Valine, leucine, and isoleucine metabolism in Bifidobacterium crudilactis LMG 23609
Subsystem of EMBL GEMs Bifidobacterium crudilactis LMG 23609, a genome-scale metabolic model of Bifidobacterium crudilactis LMG 23609. It holds 14 reactions and 10 genes.
The model file names no subsystems; reactions are grouped by the subsystem or pathway that their identifiers have in BiGG, VMH, KEGG or MetaCyc, so a group may be only a fragment of its pathway.

- 2-Oxobutanoate + H+ + Pyruvate => (S)-2-Aceto-2-hydroxybutanoate + CO2 in the cytosol. 2-aceto-2-hydroxybutanoate synthase (EC 2.2.1.6), encoded by ilvN and WP_084674459.1.
- (S)-2-Aceto-2-hydroxybutanoate + H+ + Nicotinamide adenine dinucleotide phosphate - reduced <=> (R)-2,3-Dihydroxy-3-methylpentanoate + Nicotinamide adenine dinucleotide phosphate in the cytosol. Ketol-acid reductoisomerase (2-Acetolactate) (EC 1.1.1.86), encoded by ilvC.
- (R)-2,3-Dihydroxy-3-methylpentanoate => (S)-3-Methyl-2-oxopentanoate + H2O in the cytosol. Dihydroxy-acid dehydratase (2,3-dihydroxy-3-methylpentanoate) (EC 4.2.1.9), encoded by WP_034252092.1.
- 2-Oxoglutarate + L-Isoleucine <=> (S)-3-Methyl-2-oxopentanoate + L-Glutamate in the cytosol. Isoleucine transaminase (EC 2.6.1.42), encoded by WP_034252508.1.
- 2-Oxoglutarate + L-Leucine <=> 4-Methyl-2-oxopentanoate + L-Glutamate in the cytosol. Leucine transaminase (EC 2.6.1.67), encoded by WP_034252508.1.
- 2-Oxoglutarate + L-Valine <=> 3-Methyl-2-oxobutanoate + L-Glutamate in the cytosol. Valine transaminase (EC 2.6.1.6), encoded by WP_034252508.1.
- 3-Methyl-2-oxobutanoate + Acetyl-CoA + H2O => 3-Carboxy-3-hydroxy-4-methylpentanoate + Coenzyme A + H+ in the cytosol. 2-isopropylmalate synthase (EC 2.3.3.13), encoded by WP_034250817.1.
- 2-Isopropylmaleate + H2O <=> 3-Carboxy-3-hydroxy-4-methylpentanoate in the cytosol. 2-isopropylmalate hydratase (EC 4.2.1.33), encoded by WP_034253246.1 and WP_034253247.1.
- H+ + 2 Pyruvate => (S)-2-Acetolactate + CO2 in the cytosol. Acetolactate synthase (EC 2.2.1.6), encoded by (ilvN and WP_051867399.1) or (ilvN and WP_084674459.1).
- (R)-2,3-Dihydroxy-3-methylbutanoate + Nicotinamide adenine dinucleotide phosphate <=> (S)-2-Acetolactate + H+ + Nicotinamide adenine dinucleotide phosphate - reduced in the cytosol. Ketol-acid reductoisomerase (2,3-dihydroxy-3-methylbutanoate) (EC 1.1.1.86), encoded by ilvC.
- (R)-2,3-Dihydroxy-3-methylbutanoate => 3-Methyl-2-oxobutanoate + H2O in the cytosol. Dihydroxy-acid dehydratase (2,3-dihydroxy-3-methylbutanoate) (EC 4.2.1.9), encoded by WP_034252092.1.
- 3-Carboxy-2-hydroxy-4-methylpentanoate + Nicotinamide adenine dinucleotide => 3-Carboxy-4-methyl-2-oxopentanoate + H+ + Nicotinamide adenine dinucleotide - reduced in the cytosol. 3-isopropylmalate dehydrogenase (EC 1.1.1.85), encoded by WP_034253144.1.
- 3-Carboxy-4-methyl-2-oxopentanoate + H+ => 4-Methyl-2-oxopentanoate + CO2 in the cytosol. 2-Oxo-4-methyl-3-carboxypentanoate decarboxylation (EC 1.1.1.85), spontaneous (no gene).
- 3-Carboxy-2-hydroxy-4-methylpentanoate <=> 2-Isopropylmaleate + H2O in the cytosol. 3-isopropylmalate dehydratase (EC 4.2.1.33), encoded by WP_034253246.1 and WP_034253247.1.